Pathway: Tryptophan metabolism - Pseudomonas oryzihabitans PRS08-11306
KEGG pathway ppsl00380
Organism: Pseudomonas oryzihabitans PRS08-11306 (Prokaryotes > Bacteria > other Gammaproteobacteria > Pseudomonas)
Genes are placed on KEGG's reference pathway by orthology. The organism may not use every step.
Class: Metabolism > Amino acid metabolism

[Reactions]
* 3-Hydroxyanthranilate => Cinnavalininate. 2 3-Hydroxyanthranilate + 4 Oxygen <=> Cinnavalininate + 2 Superoxide + 2 Hydrogen peroxide + 2 H+ (R02670, EC 1.11.1.21, 1.11.1.6). Catalysed by catalase: BJP27_02205, BJP27_11900, BJP27_15240, BJP27_23450; catalase-peroxidase: BJP27_08360.
* Indole-3-acetaldehyde => Indole-3-acetate. Indole-3-acetaldehyde + NAD+ + H2O <=> Indole-3-acetate + NADH + H+ (R02678, EC 1.2.1.3). Catalysed by aldehyde dehydrogenase (NAD+): BJP27_01725, BJP27_04150, BJP27_11370.
* (Indol-3-yl)acetamide => Indole-3-acetate. (Indol-3-yl)acetamide + H2O <=> Indole-3-acetate + Ammonia (R03096, EC 3.5.1.4). Catalysed by amidase: BJP27_01930, amiE (BJP27_01975), BJP27_02145, BJP27_03810, BJP27_22300.
* 3-Indoleacetonitrile => (Indol-3-yl)acetamide. (Indol-3-yl)acetamide <=> 3-Indoleacetonitrile + H2O (R04020, EC 4.2.1.84). Catalysed by nitrile hydratase subunit alpha: BJP27_22295; nitrile hydratase subunit beta: BJP27_22290.
* 3-Hydroxykynurenamine => 4,8-Dihydroxyquinoline. 3-Hydroxykynurenamine + Oxygen <=> 4,8-Dihydroxyquinoline + Ammonia + Hydrogen peroxide (R04907, EC 1.4.3.4). Catalysed by monoamine oxidase: BJP27_17855.
* 2-Oxoadipate => Glutaryl-CoA. 2-Oxoadipate + CoA + NAD+ <=> Glutaryl-CoA + CO2 + NADH + H+ (R01933, EC 1.2.1.-). Catalysed by dihydrolipoyl dehydrogenase: BJP27_00265, BJP27_10185, BJP27_21790; 2-oxoglutarate dehydrogenase E2 component (dihydrolipoamide succinyltransferase): BJP27_21785.
* Crotonoyl-CoA => (S)-3-Hydroxybutanoyl-CoA. (S)-3-Hydroxybutanoyl-CoA <=> Crotonoyl-CoA + H2O (R03026, EC 4.2.1.17). Catalysed by enoyl-CoA hydratase: BJP27_00240; 3-hydroxyacyl-CoA dehydrogenase / enoyl-CoA hydratase / 3-hydroxybutyryl-CoA epimerase / enoyl-CoA isomerase: BJP27_08295.
* (S)-3-Hydroxybutanoyl-CoA => Acetoacetyl-CoA. (S)-3-Hydroxybutanoyl-CoA + NAD+ <=> Acetoacetyl-CoA + NADH + H+ (R01975, EC 1.1.1.35). Catalysed by 3-hydroxyacyl-CoA dehydrogenase / enoyl-CoA hydratase / 3-hydroxybutyryl-CoA epimerase / enoyl-CoA isomerase: BJP27_08295.
* Acetoacetyl-CoA => Acetyl-CoA. 2 Acetyl-CoA <=> CoA + Acetoacetyl-CoA (R00238, EC 2.3.1.9). Catalysed by acetyl-CoA C-acetyltransferase: BJP27_00235, BJP27_15045, BJP27_22795, BJP27_22840.
* 5-Hydroxykynurenamine => 4,6-Dihydroxyquinoline. 5-Hydroxykynurenamine + H2O + Oxygen <=> 4,6-Dihydroxyquinoline + Ammonia + Hydrogen peroxide + H2O (R04908, EC 1.4.3.4). Catalysed by monoamine oxidase: BJP27_17855.
* Serotonin => 5-Hydroxyindoleacetaldehyde. Serotonin + H2O + Oxygen <=> 5-Hydroxyindoleacetaldehyde + Ammonia + Hydrogen peroxide (R02908, EC 1.4.3.4). Catalysed by monoamine oxidase: BJP27_17855.
* 5-Hydroxyindoleacetaldehyde => 5-Hydroxyindoleacetate. 5-Hydroxyindoleacetaldehyde + NAD+ + H2O <=> 5-Hydroxyindoleacetate + H+ + NADH (R04903, EC 1.2.1.3). Catalysed by aldehyde dehydrogenase (NAD+): BJP27_01725, BJP27_04150, BJP27_11370.
* Tryptamine => Indole-3-acetaldehyde. Tryptamine + H2O + Oxygen <=> Indole-3-acetaldehyde + Ammonia + Hydrogen peroxide (R02173, EC 1.4.3.4). Catalysed by monoamine oxidase: BJP27_17855.
